UMP biosynthesis via de novo pathway in Kutzneria buriramensis

Class: Pyrimidine metabolism. Proteins placed by automatic annotation (unreviewed entries).

Sub-pathway: (S)-dihydroorotate from bicarbonate
Step 1 of 3: carbamoyl-phosphate synthase (glutamine-hydrolyzing) (EC 6.3.5.5); glutaminase (EC 3.5.1.2). Genes: carA (BCF44_108230, A0A3E0HG25)
  hydrogencarbonate + L-glutamine + 2 ATP + H2O = carbamoyl phosphate + L-glutamate + 2 ADP + phosphate + 2 H(+) [RHEA:18633]
  L-glutamine + H2O = L-glutamate + NH4(+) [RHEA:15889]
Step 1 of 3: carbamoyl-phosphate synthase (glutamine-hydrolyzing) (EC 6.3.5.5); carbamoyl-phosphate synthase (ammonia) (EC 6.3.4.16). Genes: carB (BCF44_108231, A0A3E0HGB6)
  hydrogencarbonate + L-glutamine + 2 ATP + H2O = carbamoyl phosphate + L-glutamate + 2 ADP + phosphate + 2 H(+) [RHEA:18633]
  hydrogencarbonate + NH4(+) + 2 ATP = carbamoyl phosphate + 2 ADP + phosphate + 2 H(+) [RHEA:18029]
Step 2 of 3: aspartate carbamoyltransferase (EC 2.1.3.2). Genes: pyrB (BCF44_108227, A0A3E0HGU6)
  carbamoyl phosphate + L-aspartate = N-carbamoyl-L-aspartate + phosphate + H(+) [RHEA:20013]
Step 3 of 3: dihydroorotase (EC 3.5.2.3). Genes: pyrC (BCF44_108228, A0A3E0HG98)
  (S)-dihydroorotate + H2O = N-carbamoyl-L-aspartate + H(+) [RHEA:24296]

Sub-pathway: orotate from (S)-dihydroorotate (quinone route)
Step 1 of 1: dihydroorotate dehydrogenase (quinone) (EC 1.3.5.2). Genes: pyrD (BCF44_103594, A0A3E0I0B9)
  (S)-dihydroorotate + a quinone = orotate + a quinol [RHEA:30187]

Sub-pathway: UMP from orotate
Step 1 of 2: orotate phosphoribosyltransferase (EC 2.4.2.10). Genes: pyrE (BCF44_106281, A0A3E0HLN2), pyrE (BCF44_10131, A0A3E0IA42)
  orotidine 5'-phosphate + diphosphate = orotate + 5-phospho-alpha-D-ribose 1-diphosphate [RHEA:10380]
Step 2 of 2: orotidine-5'-phosphate decarboxylase (EC 4.1.1.23). Genes: pyrF (BCF44_108232, A0A3E0HG41)
  orotidine 5'-phosphate + H(+) = UMP + CO2 [RHEA:11596]
